Pathway: Fructose and mannose metabolism - Sulfitobacter dubius
KEGG pathway sdub00051
Organism: Sulfitobacter dubius (Prokaryotes > Bacteria > Alphaproteobacteria > Sulfitobacter)
Genes are placed on KEGG's reference pathway by orthology. The organism may not use every step.
Only part of this genome's gene assignments is listed here.
Class: Metabolism > Carbohydrate metabolism

GDP-Man biosynthesis, Fru-6P => GDP-Man (module M01000, complete in this genome):
(1) D-Fructose 6-phosphate <=> D-Mannose 6-phosphate. D-Mannose 6-phosphate <=> D-Fructose 6-phosphate (R00772, EC 5.3.1.8). Catalysed by mannose-1-phosphate guanylyltransferase / mannose-6-phosphate isomerase: R1T39_18795.
(2) D-Mannose 6-phosphate <=> D-Mannose 1-phosphate. Reaction R01818.
(3) D-Mannose 1-phosphate => GDP-mannose. GTP + D-Mannose 1-phosphate <=> Diphosphate + GDP-mannose (R00885, EC 2.7.7.13). Catalysed by mannose-1-phosphate guanylyltransferase / mannose-6-phosphate isomerase: R1T39_18795.

Further reactions:
  GDP-mannose => GDP-4-dehydro-6-deoxy-D-mannose. GDP-mannose <=> GDP-4-dehydro-6-deoxy-D-mannose + H2O (R00888, EC 4.2.1.47). Catalysed by GDPmannose 4,6-dehydratase: gmd (R1T39_18825).
  D-Fructose 1,6-bisphosphate => D-Fructose 6-phosphate. D-Fructose 1,6-bisphosphate + H2O <=> D-Fructose 6-phosphate + Orthophosphate (R00762, EC 3.1.3.11). Catalysed by fructose-1,6-bisphosphatase II / sedoheptulose-1,7-bisphosphatase: glpX (R1T39_06085).
  D-Fructose 1,6-bisphosphate <=> D-Glyceraldehyde 3-phosphate. D-Fructose 1,6-bisphosphate <=> Glycerone phosphate + D-Glyceraldehyde 3-phosphate (R01068, EC 4.1.2.13). Catalysed by fructose-bisphosphate aldolase, class I: R1T39_02900.
  D-Glyceraldehyde 3-phosphate <=> Glycerone phosphate (R01015, EC 5.3.1.1). Catalysed by triosephosphate isomerase (TIM): tpiA (R1T39_05130).
  D-Fructose 1-phosphate <=> Glycerone phosphate + D-Glyceraldehyde (R02568, EC 4.1.2.13). Catalysed by fructose-bisphosphate aldolase, class I: R1T39_02900.
  alpha-D-Glucose <=> D-Fructose (R00878, EC 5.3.1.5). Catalysed by xylose isomerase: xylA (R1T39_17360).
  D-Allose 6-phosphate <=> D-Allulose 6-phosphate (R09030, EC 5.3.1.6). Catalysed by ribose 5-phosphate isomerase B: rpiB (R1T39_01995).

Modules complete in this genome:
  GDP-Man biosynthesis, Fru-6P => GDP-Man (M01000)
